Pathway: Carbon fixation pathways in prokaryotes - Borreliella sinica
KEGG pathway bsin00720
Organism: Borreliella sinica (Prokaryotes > Bacteria > Spirochaetota > Borreliella)
Projected from a reference pathway through KEGG orthologs, so not all of it need apply to this organism.
Only part of this genome's gene assignments is listed here.
Class: Metabolism > Energy metabolism

[Phosphate acetyltransferase-acetate kinase pathway, acetyl-CoA => acetate (module M00579, complete in this genome)]
1. Acetyl-CoA <=> Acetyl phosphate. Acetyl-CoA + Orthophosphate <=> CoA + Acetyl phosphate (R00230, EC 2.3.1.8). Catalysed by phosphate acetyltransferase: pta (QIA41_01335).
2. Acetyl phosphate <=> Acetate. ATP + Acetate <=> ADP + Acetyl phosphate (R00315, EC 2.7.2.1). Catalysed by acetate kinase: QIA41_01140.

[Further reactions]
* Acetoacetyl-CoA => Acetyl-CoA. 2 Acetyl-CoA <=> CoA + Acetoacetyl-CoA (R00238, EC 2.3.1.9). Catalysed by acetyl-CoA C-acetyltransferase: QIA41_03740.

[Modules complete in this genome]
* Phosphate acetyltransferase-acetate kinase pathway, acetyl-CoA => acetate (M00579)
